Fatty acid biosynthesis in Candidatus Synechococcus spongiarum

Class: Lipid metabolism. Proteins placed by automatic annotation (unreviewed entries).

Member: beta-ketoacyl-[acyl-carrier-protein] synthase III (EC 2.3.1.180); branched-chain beta-ketoacyl-[acyl-carrier-protein] synthase (EC 2.3.1.300). Genes: fabH (FLM9_39, A0A171DI45)
  malonyl-[ACP] + acetyl-CoA + H(+) = 3-oxobutanoyl-[ACP] + CO2 + CoA [RHEA:12080]
  2-methylpropanoyl-CoA + malonyl-[ACP] + H(+) = 4-methyl-3-oxopentanoyl-[ACP] + CO2 + CoA [RHEA:42268]
  3-methylbutanoyl-CoA + malonyl-[ACP] + H(+) = 5-methyl-3-oxohexanoyl-[ACP] + CO2 + CoA [RHEA:42272]
  (2S)-2-methylbutanoyl-CoA + malonyl-[ACP] + H(+) = (4S)-4-methyl-3-oxohexanoyl-[ACP] + CO2 + CoA [RHEA:42276]
Member: beta-ketoacyl-[acyl-carrier-protein] synthase I (EC 2.3.1.41); beta-ketoacyl-[acyl-carrier-protein] synthase II (EC 2.3.1.179). Genes: FLM9_1585 (A0A171DHX3)
  a fatty acyl-[ACP] + malonyl-[ACP] + H(+) = a 3-oxoacyl-[ACP] + holo-[ACP] + CO2 [RHEA:22836]
  (9Z)-hexadecenoyl-[ACP] + malonyl-[ACP] + H(+) = 3-oxo-(11Z)-octadecenoyl-[ACP] + holo-[ACP] + CO2 [RHEA:55040]
Other members. Genes: FLM9_216 (A0A171DEW1), acpP (FLM9_1584, A0A171DHX0)
